A KEGG organism pathway
Organism: Vibrio crassostreae (Prokaryotes > Bacteria > other Gammaproteobacteria > Vibrio)
Projected from a reference pathway through KEGG orthologs, so not all of it need apply to this organism.

[Interactions and regulation (reference wiring, genes placed by orthology)]
* sapA binds IS519_04620 [sapB].
* cpxA activates IS519_11585 [cpxR].
* IS519_11585 [cpxR] induces expression of IS519_09030 [amiABC], IS519_18555 [ldtA_B_C_E], IS519_08185 [degP], IS519_10315 [dsbA] and IS519_06825 [PPIA].
* IS519_04630 [sapD] binds IS519_04620 [sapB].
* IS519_04635 [sapF] binds sapC.
* IS519_19400 [acrA] group (IS519_19400 [acrA], IS519_05655 [acrA], IS519_10135 [acrA], IS519_20040 [acrA], IS519_22575 [acrA]) binds IS519_20045 [acrB]/IS519_10140 [acrB]/IS519_19405 [acrB].
* The complex of IS519_19400 [acrA] group + IS519_20045 [acrB]/IS519_10140 [acrB]/IS519_19405 [acrB] binds tolC/IS519_22160 [tolC]/IS519_22580 [tolC].
* lpxA activates KDO2-lipid A.

[Genes]
* IS519_16980: phosphoethanolamine--lipid A transferase [K03760; EC 2.7.8.43]
* sapA (IS519_04615): peptide ABC transporter substrate-binding protein SapA [K19226]
* IS519_04620: ABC transporter permease subunit [K19227]
* sapC (IS519_04625): peptide ABC transporter permease SapC [K19228]
* IS519_04630: ATP-binding cassette domain-containing protein [K19229]
* IS519_04635: ATP-binding cassette domain-containing protein [K19230]
* cpxA (IS519_11580): envelope stress sensor histidine kinase CpxA [K07640; EC 2.7.13.3]
* IS519_11585: response regulator [K07662]
* IS519_09030: N-acetylmuramoyl-L-alanine amidase [K01448; EC 3.5.1.28]
* IS519_18555: L,D-transpeptidase family protein [K19236]
* IS519_08185: Do family serine endopeptidase [K04771; EC 3.4.21.107]
* IS519_10315: thiol:disulfide interchange protein DsbA/DsbL [K03673; EC 1.8.4.15]
* IS519_06825: peptidylprolyl isomerase [K03767; EC 5.2.1.8]
* IS519_19400: efflux RND transporter periplasmic adaptor subunit [K03585]
* IS519_05655: efflux RND transporter periplasmic adaptor subunit [K03585]
* IS519_10135: efflux RND transporter periplasmic adaptor subunit [K03585]
* IS519_20040: efflux RND transporter periplasmic adaptor subunit [K03585]
* IS519_22575: efflux RND transporter periplasmic adaptor subunit [K03585]
* IS519_20045: efflux RND transporter permease subunit [K18138]
* IS519_10140: multidrug efflux RND transporter permease subunit [K18138]
* IS519_19405: efflux RND transporter permease subunit [K18138]
* tolC (IS519_08225): outer membrane channel protein TolC [K12340]
* IS519_22160: TolC family protein [K12340]
* IS519_22580: TolC family outer membrane protein [K12340]
* lpxA (IS519_14525): acyl-ACP--UDP-N-acetylglucosamine O-acyltransferase [K00677; EC 2.3.1.129]

The pathway described above: Cationic antimicrobial peptide (CAMP) resistance - Vibrio crassostreae
KEGG pathway vcra01503
Class: Human Diseases > Drug resistance: antimicrobial

Cationic antimicrobial peptides (CAMPs) play an important role in host defense against microbial infection and are key components of the innate immune response. These are found among all classes of life ranging from prokaryotes to humans. In addition to the natural peptides, thousands of synthetic variants have been produced. CAMPs weaken the integrity of the bacterial inner and outer membranes and subsequently kill bacterial cells. On the other hand, bacteria have developed a number of mechanisms against CAMPs. These resistance mechanisms include decreased affinity to CAMPs by substitution of anionic cell surface constituents with cationic molecules; biosynthesis and crosslinking of cell envelope components; external trapping mechanisms that bind or neutralize the CAMPs by direct secretion of proteins, or the release of CAMPs binding molecules from the host cell surface; membrane efflux pumps; and production of peptidases.
